KDO(2)-lipid A biosynthesis in Paraburkholderia caffeinitolerans

Class: Glycolipid biosynthesis. Proteins placed by automatic annotation (unreviewed entries).

Other members. Genes: acpP (LMG28688_03997, A0A6J5GAG0)
